Pathway: Citrate cycle (TCA cycle) - Parageobacillus caldoxylosilyticus
KEGG pathway pcal00020
Organism: Parageobacillus caldoxylosilyticus (Prokaryotes > Bacteria > Bacilli > Parageobacillus)
Genes are placed on KEGG's reference pathway by orthology. The organism may not use every step.
Class: Metabolism > Carbohydrate metabolism

The citrate cycle (TCA cycle, Krebs cycle) is an important aerobic pathway for the final steps of the oxidation of carbohydrates and fatty acids. The cycle starts with acetyl-CoA, the activated form of acetate, derived from glycolysis and pyruvate oxidation for carbohydrates and from beta oxidation of fatty acids. The two-carbon acetyl group in acetyl-CoA is transferred to the four-carbon compound of oxaloacetate to form the six-carbon compound of citrate. In a series of reactions two carbons in citrate are oxidized to CO2 and the reaction pathway supplies NADH for use in the oxidative phosphorylation and other metabolic processes. The pathway also supplies important precursor metabolites including 2-oxoglutarate. At the end of the cycle the remaining four-carbon part is transformed back to oxaloacetate. According to the genome sequence data, many organisms seem to lack genes for the full cycle, but contain genes for specific segments.

[Citrate cycle (TCA cycle, Krebs cycle) (module M00009, complete in this genome)]
Step 1: Acetyl-CoA + Oxaloacetate <=> Citrate. Citrate + CoA <=> Acetyl-CoA + H2O + Oxaloacetate (R00351, EC 2.3.3.1, 2.3.3.5). Catalysed by citrate synthase: citZ (BV455_02595).
Step 2: Citrate <=> Isocitrate. Citrate <=> cis-Aconitate + H2O (R01325, EC 4.2.1.3). Catalysed by aconitate hydratase: citB (BV455_00498). Then: Isocitrate <=> cis-Aconitate + H2O (R01900, EC 4.2.1.3). Catalysed by aconitate hydratase: citB. Alternatively: Citrate <=> Isocitrate (R01324, EC 4.2.1.3). Catalysed by aconitate hydratase: citB.
Step 3: Isocitrate => 2-Oxoglutarate. Isocitrate + NADP+ <=> Oxalosuccinate + NADPH + H+ (R01899, EC 1.1.1.42). Catalysed by isocitrate dehydrogenase: icd_2 (BV455_02596), icd_1 (BV455_01299). Then: Oxalosuccinate <=> 2-Oxoglutarate + CO2 (R00268, EC 1.1.1.42). Catalysed by isocitrate dehydrogenase: icd_2, icd_1. Alternatively: Isocitrate + NADP+ <=> 2-Oxoglutarate + CO2 + NADPH + H+ (R00267, EC 1.1.1.42). Catalysed by isocitrate dehydrogenase: icd_2, icd_1.
Step 4: 2-Oxoglutarate + Enzyme N6-(lipoyl)lysine => [Dihydrolipoyllysine-residue succinyltransferase] S-succinyldihydrolipoyllysine. 2-Oxoglutarate + Thiamin diphosphate <=> 3-Carboxy-1-hydroxypropyl-ThPP + CO2 (R00621, EC 1.2.4.2). Catalysed by 2-oxoglutarate dehydrogenase E1 component: odhA (BV455_00851). Then: 3-Carboxy-1-hydroxypropyl-ThPP + Enzyme N6-(lipoyl)lysine <=> [Dihydrolipoyllysine-residue succinyltransferase] S-succinyldihydrolipoyllysine + Thiamin diphosphate (R03316, EC 1.2.4.2). Catalysed by 2-oxoglutarate dehydrogenase E1 component: odhA. Alternatively: 2-Oxoglutarate + Enzyme N6-(lipoyl)lysine <=> [Dihydrolipoyllysine-residue succinyltransferase] S-succinyldihydrolipoyllysine + CO2 (R01700, EC 1.2.4.2). Catalysed by 2-oxoglutarate dehydrogenase E1 component: odhA.
Step 5: [Dihydrolipoyllysine-residue succinyltransferase] S-succinyldihydrolipoyllysine <=> Succinyl-CoA + Enzyme N6-(dihydrolipoyl)lysine. Succinyl-CoA + Enzyme N6-(dihydrolipoyl)lysine <=> CoA + [Dihydrolipoyllysine-residue succinyltransferase] S-succinyldihydrolipoyllysine (R02570, EC 2.3.1.61). Catalysed by 2-oxoglutarate dehydrogenase E2 component (dihydrolipoamide succinyltransferase): odhB (BV455_00850).
Step 6: Enzyme N6-(dihydrolipoyl)lysine <=> Enzyme N6-(lipoyl)lysine. Enzyme N6-(dihydrolipoyl)lysine + NAD+ <=> Enzyme N6-(lipoyl)lysine + NADH + H+ (R07618, EC 1.8.1.4). Catalysed by dihydrolipoyl dehydrogenase: pdhD_2 (BV455_03045), pdhD_3 (BV455_03383), pdhD_1 (BV455_00805).
Alternative to steps 4-5: 2-Oxoglutarate <=> Succinyl-CoA. 2 Reduced ferredoxin + Succinyl-CoA + CO2 + 2 H+ <=> 2 Oxidized ferredoxin + 2-Oxoglutarate + CoA (R01197, EC 1.2.7.11, 1.2.7.3). Catalysed by 2-oxoglutarate/2-oxoacid ferredoxin oxidoreductase subunit alpha: korA (BV455_00573); 2-oxoglutarate/2-oxoacid ferredoxin oxidoreductase subunit beta: korB (BV455_00572).
Step 7: Succinyl-CoA <=> Succinate. ATP + Succinate + CoA <=> ADP + Orthophosphate + Succinyl-CoA (R00405, EC 6.2.1.5). Catalysed by succinyl-CoA synthetase alpha subunit: sucD (BV455_00664); succinyl-CoA synthetase beta subunit: sucC (BV455_00665). Alternatively: Succinyl-CoA + Acetate <=> Acetyl-CoA + Succinate (R10343, EC 2.8.3.18). Catalysed by succinyl-CoA:acetate CoA-transferase: cat1 (BV455_01305).
Step 8: Succinate <=> Fumarate. Quinone + Succinate <=> Hydroquinone + Fumarate (R02164, EC 1.3.5.1). Catalysed by succinate dehydrogenase flavoprotein subunit: frdA (BV455_02670); succinate dehydrogenase iron-sulfur subunit: frdB (BV455_02671); succinate dehydrogenase cytochrome b subunit: sdhC (BV455_02669).
Step 9: Fumarate <=> (S)-Malate. (S)-Malate <=> Fumarate + H2O (R01082, EC 4.2.1.2). Catalysed by fumarate hydratase, class I: ttdB (BV455_01312); fumarate hydratase, class II: fumC (BV455_01479).
Step 10: (S)-Malate => Oxaloacetate. (S)-Malate + NAD+ <=> Oxaloacetate + NADH + H+ (R00342, EC 1.1.1.37). Catalysed by malate dehydrogenase: mdh (BV455_02597). Alternatively: (S)-Malate + Quinone <=> Oxaloacetate + Hydroquinone (R00361, EC 1.1.5.4). Catalysed by malate dehydrogenase (quinone): mqo1 (BV455_01819).

[Pyruvate oxidation, pyruvate => acetyl-CoA (module M00307, complete in this genome)]
Step 1: Pyruvate + Thiamin diphosphate => 2-(alpha-Hydroxyethyl)thiamine diphosphate. Pyruvate + Thiamin diphosphate <=> 2-(alpha-Hydroxyethyl)thiamine diphosphate + CO2 (R00014, EC 1.2.4.1). Catalysed by pyruvate dehydrogenase E1 component subunit alpha: pdhA_2 (BV455_02044), pdhA_1 (BV455_00808); pyruvate dehydrogenase E1 component subunit beta: pdhB_2 (BV455_02045), pdhB_1 (BV455_00807).
Step 2: 2-(alpha-Hydroxyethyl)thiamine diphosphate + Enzyme N6-(lipoyl)lysine <=> [Dihydrolipoyllysine-residue acetyltransferase] S-acetyldihydrolipoyllysine + Thiamin diphosphate (R03270, EC 1.2.4.1). Catalysed by pyruvate dehydrogenase E1 component subunit alpha: pdhA_2, pdhA_1; pyruvate dehydrogenase E1 component subunit beta: pdhB_2, pdhB_1.
Step 3: [Dihydrolipoyllysine-residue acetyltransferase] S-acetyldihydrolipoyllysine <=> Acetyl-CoA + Enzyme N6-(dihydrolipoyl)lysine. Acetyl-CoA + Enzyme N6-(dihydrolipoyl)lysine <=> CoA + [Dihydrolipoyllysine-residue acetyltransferase] S-acetyldihydrolipoyllysine (R02569, EC 2.3.1.12). Catalysed by pyruvate dehydrogenase E2 component (dihydrolipoyllysine-residue acetyltransferase): pdhC_3 (BV455_02043), pdhC_5 (BV455_03382), pdhC_6 (BV455_03475), pdhC_1 (BV455_00403), pdhC_2 (BV455_00806).
Alternative to steps 1-3: Pyruvate => Acetyl-CoA. Pyruvate + CoA + NAD+ <=> Acetyl-CoA + CO2 + NADH + H+ (R00209, EC 1.2.1.104). Catalysed by pyruvate dehydrogenase E1 component subunit alpha: pdhA_2, pdhA_1; pyruvate dehydrogenase E1 component subunit beta: pdhB_2, pdhB_1; dihydrolipoyl dehydrogenase: pdhD_2, pdhD_3, pdhD_1; pyruvate dehydrogenase E2 component (dihydrolipoyllysine-residue acetyltransferase): pdhC_3, pdhC_5, pdhC_6, pdhC_1, pdhC_2. Alternatively: 2 Reduced ferredoxin + Acetyl-CoA + CO2 + 2 H+ <=> 2 Oxidized ferredoxin + Pyruvate + CoA (R01196, EC 1.2.7.1, 1.2.7.11). Catalysed by pyruvate ferredoxin oxidoreductase alpha subunit: porA (BV455_03681); pyruvate ferredoxin oxidoreductase gamma subunit: porC (BV455_03680); 2-oxoglutarate/2-oxoacid ferredoxin oxidoreductase subunit alpha: korA; 2-oxoglutarate/2-oxoacid ferredoxin oxidoreductase subunit beta: korB.
Step 4: Enzyme N6-(dihydrolipoyl)lysine <=> Enzyme N6-(lipoyl)lysine. Reaction R07618 (pdhD_2, pdhD_3, pdhD_1), as in step 6 of module M00009.

[Further reactions]
Oxaloacetate => Phosphoenolpyruvate. ATP + Oxaloacetate <=> ADP + Phosphoenolpyruvate + CO2 (R00341, EC 4.1.1.49). Catalysed by phosphoenolpyruvate carboxykinase (ATP): pckA (BV455_02481).
Pyruvate => Oxaloacetate. ATP + Pyruvate + HCO3- <=> ADP + Orthophosphate + Oxaloacetate (R00344, EC 6.4.1.1). Catalysed by pyruvate carboxylase: cfiB_2 (BV455_00786).

[Compounds on the reference map, across all species]
Pyruvate; Acetyl-CoA; 2-Oxoglutarate; Oxaloacetate; Succinate; Thiamin diphosphate; Phosphoenolpyruvate; Succinyl-CoA; Fumarate; (S)-Malate; Citrate; Isocitrate; cis-Aconitate; 2-(alpha-Hydroxyethyl)thiamine diphosphate; Oxalosuccinate; 3-Carboxy-1-hydroxypropyl-ThPP; Enzyme N6-(lipoyl)lysine; Enzyme N6-(dihydrolipoyl)lysine; [Dihydrolipoyllysine-residue succinyltransferase] S-succinyldihydrolipoyllysine; [Dihydrolipoyllysine-residue acetyltransferase] S-acetyldihydrolipoyllysine

[Modules complete in this genome]
Citrate cycle, first carbon oxidation, oxaloacetate => 2-oxoglutarate (M00010)
Citrate cycle, second carbon oxidation, 2-oxoglutarate => oxaloacetate (M00011)
Gluconeogenesis, oxaloacetate => fructose-6P (M00003)
Citrate cycle (TCA cycle, Krebs cycle) (M00009)
Pyruvate oxidation, pyruvate => acetyl-CoA (M00307)

[Related pathways]
Glycolysis / Gluconeogenesis; Ascorbate and aldarate metabolism; Fatty acid biosynthesis; Fatty acid degradation; Oxidative phosphorylation; Arginine biosynthesis; Alanine, aspartate and glutamate metabolism; Valine, leucine and isoleucine degradation; Tyrosine metabolism; D-Amino acid metabolism; Glyoxylate and dicarboxylate metabolism
